Glycerolipid metabolism - Crystallibacter crystallopoietes
KEGG pathway acry00561
Organism: Crystallibacter crystallopoietes (Prokaryotes > Bacteria > Actinomycetota > Crystallibacter)
Genes are placed on KEGG's reference pathway by orthology. The organism may not use every step.
Class: Metabolism > Lipid metabolism

Reactions:
1-Acyl-sn-glycerol 3-phosphate => Phosphatidate. Phosphatidate + CoA <=> 1-Acyl-sn-glycerol 3-phosphate + Acyl-CoA (R02241, EC 2.3.1.51). Catalysed by 1-acyl-sn-glycerol-3-phosphate acyltransferase: AC20117_18170, AC20117_20260.
sn-Glycerol 3-phosphate => Glycerol. sn-Glycerol 3-phosphate + H2O <=> Glycerol + Orthophosphate (R00841, EC 3.1.3.21). Catalysed by glycerol-1-phosphatase: AC20117_17035.
Glycerol => sn-Glycerol 3-phosphate. ATP + Glycerol <=> ADP + sn-Glycerol 3-phosphate (R00847, EC 2.7.1.30). Catalysed by glycerol kinase: AC20117_19050.
D-Glyceraldehyde <=> D-Glycerate. D-Glyceraldehyde + NAD+ + H2O <=> D-Glycerate + NADH + H+ (R01752, EC 1.2.1.3). Catalysed by aldehyde dehydrogenase (NAD+): AC20117_09985.
D-Glycerate => 2-Phospho-D-glycerate. D-Glycerate + ATP <=> 2-Phospho-D-glycerate + ADP (R08572, EC 2.7.1.165). Catalysed by glycerate 2-kinase: AC20117_05770, AC20117_07595, AC20117_09465.
Glycerol <=> D-Glyceraldehyde. Glycerol + NADP+ <=> D-Glyceraldehyde + NADPH + H+ (R01041, EC 1.1.1.2). Catalysed by alcohol dehydrogenase (NADP+): AC20117_11905, AC20117_21805.
